Pathway: Chlorocyclohexane and chlorobenzene degradation - Barrientosiimonas endolithica
KEGG pathway bei00361
Organism: Barrientosiimonas endolithica (Prokaryotes > Bacteria > Actinomycetota > Barrientosiimonas)
Genes are placed on KEGG's reference pathway by orthology. The organism may not use every step.
Class: Metabolism > Xenobiotics biodegradation and metabolism

Reactions:
- 2-Chloromaleylacetate => 2-Maleylacetate. 2-Chloromaleylacetate + NADH <=> 2-Maleylacetate + NAD+ + Cl- (R05355, EC 1.3.1.32). Catalysed by maleylacetate reductase: GCM100_01530.
- 2,5-Dichloro-4-oxohex-2-enedioate => 2-Chloro-3-oxoadipate. 2,5-Dichloro-4-oxohex-2-enedioate + 2 NADH + 2 H+ <=> 2-Chloro-3-oxoadipate + Hydrochloric acid + 2 NAD+ (R06848, EC 1.3.1.32). Catalysed by maleylacetate reductase: GCM100_01530.
- 4-Chlorocatechol => 3-Chloro-cis,cis-muconate. 4-Chlorocatechol + Oxygen <=> 3-Chloro-cis,cis-muconate (R04258, EC 1.13.11.1). Catalysed by catechol 1,2-dioxygenase: GCM100_01540, catA (GCM100_37000).
- Tetrachlorocatechol => Tetrachloro-cis,cis-muconate. Tetrachlorocatechol + Oxygen <=> Tetrachloro-cis,cis-muconate (R09134, EC 1.13.11.1). Catalysed by catechol 1,2-dioxygenase: GCM100_01540, catA.
- 2,3,5-Trichloromaleylacetate => 2,4-Dichloro-3-oxoadipate. 2,3,5-Trichloromaleylacetate + 2 NADH + 2 H+ <=> 2,4-Dichloro-3-oxoadipate + 2 NAD+ + Hydrochloric acid (R09137, EC 1.3.1.32). Catalysed by maleylacetate reductase: GCM100_01530.
- 2,3,5-Trichloromaleylacetate => 2,4-Dichloro-3-oxoadipate. 2,3,5-Trichloromaleylacetate + 2 NADPH + 2 H+ <=> 2,4-Dichloro-3-oxoadipate + 2 NADP+ + Hydrochloric acid (R09138, EC 1.3.1.32). Catalysed by maleylacetate reductase: GCM100_01530.
